Chorismate biosynthesis in Pigmentiphaga kullae

Class: Metabolic intermediate biosynthesis. Proteins placed by automatic annotation (unreviewed entries).

Sub-pathway: chorismate from D-erythrose 4-phosphate and phosphoenolpyruvate
Step 1 of 7: 3-deoxy-7-phosphoheptulonate synthase (EC 2.5.1.54). Genes: EV675_2373 (A0A4Q7NMJ3)
  D-erythrose 4-phosphate + phosphoenolpyruvate + H2O = 7-phospho-2-dehydro-3-deoxy-D-arabino-heptonate + phosphate [RHEA:14717]
Step 2 of 7: 3-dehydroquinate synthase (EC 4.2.3.4). Genes: aroB (EV675_1730, A0A4Q7NMC5)
  7-phospho-2-dehydro-3-deoxy-D-arabino-heptonate = 3-dehydroquinate + phosphate [RHEA:21968]
Step 3 of 7: 3-dehydroquinate dehydratase (EC 4.2.1.10). Genes: aroQ (EV675_5726, A0A4Q7N6M3)
  3-dehydroquinate = 3-dehydroshikimate + H2O [RHEA:21096]
Step 4 of 7: shikimate dehydrogenase (NADP(+)) (EC 1.1.1.25). Genes: aroE (EV675_5712, A0A4Q7N6K5)
  shikimate + NADP(+) = 3-dehydroshikimate + NADPH + H(+) [RHEA:17737]
Step 5 of 7: shikimate kinase (EC 2.7.1.71). Genes: aroK (EV675_5478, A0A4Q7NAB4), aroK (EV675_1729, A0A4Q7NKX8)
  shikimate + ATP = 3-phosphoshikimate + ADP + H(+) [RHEA:13121]
Step 6 of 7: 3-phosphoshikimate 1-carboxyvinyltransferase (EC 2.5.1.19). Genes: aroA (EV675_4492, A0A4Q7NFL7)
  3-phosphoshikimate + phosphoenolpyruvate = 5-O-(1-carboxyvinyl)-3-phosphoshikimate + phosphate [RHEA:21256]
Step 7 of 7: chorismate synthase (EC 4.2.3.5). Genes: aroC (EV675_2933, A0A4V2F2W7)
  5-O-(1-carboxyvinyl)-3-phosphoshikimate = chorismate + phosphate [RHEA:21020]
